Organism: Longimonas halophila. Proteins placed by automatic annotation (unreviewed entries).

Sub-pathway: sulfite from sulfate
Step 1 of 3: sulfate adenylyltransferase (EC 2.7.7.4); adenylyl-sulfate kinase (EC 2.7.1.25). Genes: cysC (CRI93_10550, A0A2H3NK88)
  sulfate + ATP + H(+) = adenosine 5'-phosphosulfate + diphosphate [RHEA:18133]
  adenosine 5'-phosphosulfate + ATP = 3'-phosphoadenylyl sulfate + ADP + H(+) [RHEA:24152]

Pathway: hydrogen sulfide biosynthesis (sulfur metabolism) in Longimonas halophila.
